EMBL GEMs Neomegalonema perideroedes DSM 15528: Glycerolipid metabolism
Organism: Neomegalonema perideroedes DSM 15528
3 reactions and 4 genes.
The model file names no subsystems; reactions are grouped by the subsystem or pathway that their identifiers have in BiGG, VMH, KEGG or MetaCyc, so a group may be only a fragment of its pathway.

1. Alcohol dehydrogenase  glycerol  NADP (ALCD19y), EC 1.1.1.72
   D-Glyceraldehyde + H+ + NADPH → Glycerol + NADP+  (cytosol)
   Genes: WP_018634368.1

2. Dihydroxyacetone kinase (DHAK), EC 2.7.1.29
   ATP + Dihydroxyacetone → ADP + Dihydroxyacetone phosphate + H+  (cytosol)
   Genes: WP_018633789.1

3. D-Glyceraldehyde dehydrogenase (GLYALDDr), EC 1.2.1.3
   D-Glyceraldehyde + H2O + NAD+ → (R)-Glycerate + 2 H+ + NADH  (cytosol)
   Genes: WP_018633284.1 or WP_018633950.1

Genes: WP_018634368.1, WP_018633789.1, WP_018633284.1, WP_018633950.1